# Purine metabolism - Colwellia psychrerythraea
KEGG pathway cps00230
Organism: Colwellia psychrerythraea (Prokaryotes > Bacteria > other Gammaproteobacteria > Colwellia)
The steps and any description are KEGG's general ones. This genome's genes are matched to them by orthology.
Class: Metabolism > Nucleotide metabolism

De novo purine biosynthesis, PRPP + glutamine => IMP (module M00048, complete in this genome):
1) 5-Phospho-alpha-D-ribose 1-diphosphate + L-Glutamine => 5-Phosphoribosylamine. 5-Phosphoribosylamine + Diphosphate + L-Glutamate <=> L-Glutamine + 5-Phospho-alpha-D-ribose 1-diphosphate + H2O (R01072, EC 2.4.2.14). Catalysed by amidophosphoribosyltransferase: purF (CPS_3798).
2) 5-Phosphoribosylamine => 5'-Phosphoribosylglycinamide. ATP + 5-Phosphoribosylamine + Glycine <=> ADP + Orthophosphate + 5'-Phosphoribosylglycinamide (R04144, EC 6.3.4.13). Catalysed by phosphoribosylamine---glycine ligase: purD (CPS_0555).
3) 5'-Phosphoribosylglycinamide => 5'-Phosphoribosyl-N-formylglycinamide. 10-Formyltetrahydrofolate + 5'-Phosphoribosylglycinamide <=> Tetrahydrofolate + 5'-Phosphoribosyl-N-formylglycinamide (R04325, EC 2.1.2.2). Catalysed by phosphoribosylglycinamide formyltransferase 1: purN (CPS_3197).
4) 5'-Phosphoribosyl-N-formylglycinamide => 2-(Formamido)-N1-(5'-phosphoribosyl)acetamidine. ATP + 5'-Phosphoribosyl-N-formylglycinamide + L-Glutamine + H2O <=> ADP + Orthophosphate + 2-(Formamido)-N1-(5'-phosphoribosyl)acetamidine + L-Glutamate (R04463, EC 6.3.5.3). Catalysed by phosphoribosylformylglycinamidine synthase: purL (CPS_3675).
5) 2-(Formamido)-N1-(5'-phosphoribosyl)acetamidine => Aminoimidazole ribotide. ATP + 2-(Formamido)-N1-(5'-phosphoribosyl)acetamidine <=> ADP + Orthophosphate + Aminoimidazole ribotide (R04208, EC 6.3.3.1). Catalysed by phosphoribosylformylglycinamidine cyclo-ligase: purM (CPS_3196).
6) Aminoimidazole ribotide => 5-Carboxyamino-1-(5-phospho-D-ribosyl)imidazole. ATP + Aminoimidazole ribotide + HCO3- <=> ADP + Orthophosphate + 5-Carboxyamino-1-(5-phospho-D-ribosyl)imidazole (R07404, EC 6.3.4.18). Catalysed by 5-(carboxyamino)imidazole ribonucleotide synthase: purK (CPS_0025).
7) 5-Carboxyamino-1-(5-phospho-D-ribosyl)imidazole <=> 1-(5-Phospho-D-ribosyl)-5-amino-4-imidazolecarboxylate (R07405, EC 5.4.99.18). Catalysed by 5-(carboxyamino)imidazole ribonucleotide mutase: purE (CPS_0026).
8) 1-(5-Phospho-D-ribosyl)-5-amino-4-imidazolecarboxylate <=> 1-(5'-Phosphoribosyl)-5-amino-4-(N-succinocarboxamide)-imidazole. ATP + 1-(5-Phospho-D-ribosyl)-5-amino-4-imidazolecarboxylate + L-Aspartate <=> ADP + Orthophosphate + 1-(5'-Phosphoribosyl)-5-amino-4-(N-succinocarboxamide)-imidazole (R04591, EC 6.3.2.6). Catalysed by phosphoribosylaminoimidazole-succinocarboxamide synthase: purC (CPS_2905).
9) 1-(5'-Phosphoribosyl)-5-amino-4-(N-succinocarboxamide)-imidazole <=> 1-(5'-Phosphoribosyl)-5-amino-4-imidazolecarboxamide. 1-(5'-Phosphoribosyl)-5-amino-4-(N-succinocarboxamide)-imidazole <=> Fumarate + 1-(5'-Phosphoribosyl)-5-amino-4-imidazolecarboxamide (R04559, EC 4.3.2.2). Catalysed by adenylosuccinate lyase: purB (CPS_2902).
10) 1-(5'-Phosphoribosyl)-5-amino-4-imidazolecarboxamide => 1-(5'-Phosphoribosyl)-5-formamido-4-imidazolecarboxamide. 10-Formyltetrahydrofolate + 1-(5'-Phosphoribosyl)-5-amino-4-imidazolecarboxamide <=> Tetrahydrofolate + 1-(5'-Phosphoribosyl)-5-formamido-4-imidazolecarboxamide (R04560, EC 2.1.2.3). Catalysed by phosphoribosylaminoimidazolecarboxamide formyltransferase / IMP cyclohydrolase: purH (CPS_0552).
11) 1-(5'-Phosphoribosyl)-5-formamido-4-imidazolecarboxamide <=> IMP. IMP + H2O <=> 1-(5'-Phosphoribosyl)-5-formamido-4-imidazolecarboxamide (R01127, EC 3.5.4.10). Catalysed by phosphoribosylaminoimidazolecarboxamide formyltransferase / IMP cyclohydrolase: purH.

Adenine ribonucleotide degradation, AMP => Urate (module M00958, complete in this genome):
1) AMP => IMP. Reaction R00181. No gene is listed for this step.
2) IMP => Inosine. IMP + H2O <=> Inosine + Orthophosphate (R01126, EC 3.1.3.5, 3.1.3.-). Catalysed by 5'/3'-nucleotidase: surE (CPS_1075); GMP/IMP 5'-nucleotidase: CPS_0423.
3) From the substrate of step 1: AMP => Adenosine. AMP + H2O <=> Adenosine + Orthophosphate (R00183, EC 3.1.3.5). Catalysed by 5'/3'-nucleotidase: surE.
4) Adenosine => Inosine. Adenosine + H2O <=> Inosine + Ammonia (R01560, EC 3.5.4.4). Catalysed by adenosine deaminase: add2 (CPS_1979); purine-nucleoside/S-methyl-5'-thioadenosine phosphorylase / adenosine deaminase: CPS_3914.
5) Inosine <=> Hypoxanthine. Inosine + Orthophosphate <=> Hypoxanthine + alpha-D-Ribose 1-phosphate (R01863, EC 2.4.2.1). Catalysed by purine-nucleoside phosphorylase: deoD (CPS_1978); purine-nucleoside/S-methyl-5'-thioadenosine phosphorylase / adenosine deaminase: CPS_3914; purine/pyrimidine-nucleoside phosphorylase: CPS_4838.
6) Hypoxanthine => Xanthine. Hypoxanthine + NAD+ + H2O <=> Xanthine + NADH + H+ (R01768, EC 1.17.1.4). Catalysed by xanthine dehydrogenase small subunit: CPS_4864; xanthine dehydrogenase large subunit: CPS_4865.
7) Xanthine => Urate. Xanthine + NAD+ + H2O <=> Urate + NADH + H+ (R02103, EC 1.17.1.4). Catalysed by xanthine dehydrogenase small subunit: CPS_4864; xanthine dehydrogenase large subunit: CPS_4865.

Guanine ribonucleotide biosynthesis, IMP => GDP,GTP (module M00050, complete in this genome):
1) IMP => Xanthosine 5'-phosphate. IMP + NAD+ + H2O <=> Xanthosine 5'-phosphate + NADH + H+ (R01130, EC 1.1.1.205). Catalysed by IMP dehydrogenase: guaB (CPS_4242).
2) Xanthosine 5'-phosphate => GMP. ATP + Xanthosine 5'-phosphate + Ammonia <=> AMP + Diphosphate + GMP (R01230, EC 6.3.5.2). Catalysed by GMP synthase (glutamine-hydrolysing): guaA (CPS_4241), CPS_4908. Alternatively: ATP + Xanthosine 5'-phosphate + L-Glutamine + H2O <=> AMP + Diphosphate + GMP + L-Glutamate (R01231, EC 6.3.5.2). Catalysed by GMP synthase (glutamine-hydrolysing): guaA, CPS_4908.
3) GMP <=> GDP. ATP + GMP <=> ADP + GDP (R00332, EC 2.7.4.8). Catalysed by guanylate kinase: gmk (CPS_4971).
4) GDP <=> GTP. ATP + GDP <=> ADP + GTP (R00330, EC 2.7.4.6). Catalysed by nucleoside-diphosphate kinase: ndk (CPS_4256).

Adenine ribonucleotide biosynthesis, IMP => ADP,ATP (module M00049, complete in this genome):
1) IMP => N6-(1,2-Dicarboxyethyl)-AMP. GTP + IMP + L-Aspartate <=> GDP + Orthophosphate + N6-(1,2-Dicarboxyethyl)-AMP (R01135, EC 6.3.4.4). Catalysed by adenylosuccinate synthase: purA (CPS_0330).
2) N6-(1,2-Dicarboxyethyl)-AMP => AMP. N6-(1,2-Dicarboxyethyl)-AMP <=> Fumarate + AMP (R01083, EC 4.3.2.2). Catalysed by adenylosuccinate lyase: purB.
3) AMP <=> ADP. ATP + AMP <=> 2 ADP (R00127, EC 2.7.4.3). Catalysed by adenylate kinase: CPS_3900.
4) ADP <=> ATP. ATP + NDP <=> ADP + Nucleoside triphosphate (R00331, EC 2.7.4.6). Catalysed by nucleoside-diphosphate kinase: ndk.

Deoxyribonucleotide biosynthesis, ADP/GDP/CDP/UDP => dATP/dGTP/dCTP/dUTP (module M00053, complete in this genome):
1) ADP => dADP. dADP + Thioredoxin disulfide + H2O <=> Thioredoxin + ADP (R02017, EC 1.17.4.1). Catalysed by ribonucleoside-diphosphate reductase alpha chain: nrdA (CPS_2328); ribonucleoside-diphosphate reductase beta chain: nrdB (CPS_2327).
2) dADP <=> dATP. ATP + dADP <=> ADP + dATP (R01137, EC 2.7.4.6). Catalysed by nucleoside-diphosphate kinase: ndk.
3) New starting compound: GDP => dGDP. dGDP + Thioredoxin disulfide + H2O <=> GDP + Thioredoxin (R02019, EC 1.17.4.1). Catalysed by ribonucleoside-diphosphate reductase alpha chain: nrdA; ribonucleoside-diphosphate reductase beta chain: nrdB.
4) dGDP <=> dGTP. ATP + dGDP <=> ADP + dGTP (R01857, EC 2.7.4.6). Catalysed by nucleoside-diphosphate kinase: ndk.
5) New starting compound: CDP => dCDP. dCDP + Thioredoxin disulfide + H2O <=> Thioredoxin + CDP (R02024, EC 1.17.4.1). Catalysed by ribonucleoside-diphosphate reductase alpha chain: nrdA; ribonucleoside-diphosphate reductase beta chain: nrdB.
6) dCDP => dCTP. ATP + dCDP <=> ADP + dCTP (R02326, EC 2.7.4.6). Catalysed by nucleoside-diphosphate kinase: ndk.
7) New starting compound: UDP => dUDP. dUDP + Thioredoxin disulfide + H2O <=> Thioredoxin + UDP (R02018, EC 1.17.4.1). Catalysed by ribonucleoside-diphosphate reductase alpha chain: nrdA; ribonucleoside-diphosphate reductase beta chain: nrdB.
8) dUDP => dUTP. ATP + dUDP <=> ADP + dUTP (R02331, EC 2.7.4.6). Catalysed by nucleoside-diphosphate kinase: ndk.

Guanine ribonucleotide degradation, GMP => Urate (module M00959, complete in this genome):
1) GMP => Guanosine. GMP + H2O <=> Guanosine + Orthophosphate (R01227, EC 3.1.3.5, 3.1.3.-). Catalysed by 5'/3'-nucleotidase: surE; GMP/IMP 5'-nucleotidase: CPS_0423.
2) Guanosine <=> Guanine. Guanosine + Orthophosphate <=> Guanine + alpha-D-Ribose 1-phosphate (R02147, EC 2.4.2.1). Catalysed by purine-nucleoside phosphorylase: deoD; purine-nucleoside/S-methyl-5'-thioadenosine phosphorylase / adenosine deaminase: CPS_3914; purine/pyrimidine-nucleoside phosphorylase: CPS_4838.
3) Guanine => Xanthine. Guanine + H2O <=> Xanthine + Ammonia (R01676, EC 3.5.4.3). Catalysed by guanine deaminase: guaD (CPS_4872).
4) Xanthine => Urate. Reaction R02103 (CPS_4864, CPS_4865), as in step 7 of module M00958.

Purine degradation, xanthine => urea (module M00546, partly present):
1) Xanthine => Urate. Reaction R02103 (CPS_4864, CPS_4865), as in step 7 of module M00958.
2) Urate => 5-Hydroxyisourate. Reaction R02106 or R09514. No gene is listed for this step.
3) 5-Hydroxyisourate => 5-Hydroxy-2-oxo-4-ureido-2,5-dihydro-1H-imidazole-5-carboxylate. 5-Hydroxyisourate + H2O <=> 5-Hydroxy-2-oxo-4-ureido-2,5-dihydro-1H-imidazole-5-carboxylate (R06601, EC 3.5.2.17). Catalysed by 5-hydroxyisourate hydrolase: CPS_4870.
4) 5-Hydroxy-2-oxo-4-ureido-2,5-dihydro-1H-imidazole-5-carboxylate => (S)-Allantoin. 5-Hydroxy-2-oxo-4-ureido-2,5-dihydro-1H-imidazole-5-carboxylate <=> (S)-Allantoin + CO2 (R06604, EC 4.1.1.97). Catalysed by 2-oxo-4-hydroxy-4-carboxy-5-ureidoimidazoline decarboxylase: CPS_4869.
5) (S)-Allantoin <=> Allantoate. (S)-Allantoin + H2O <=> Allantoate (R02425, EC 3.5.2.5). Catalysed by allantoinase: CPS_4867.
6) Allantoate <=> Urea. Allantoate + H2O <=> (S)-Ureidoglycolate + Urea (R02422, EC 3.5.3.4). Catalysed by allantoicase: CPS_4868.

Further reactions:
* D-Ribose 5-phosphate => 5-Phospho-alpha-D-ribose 1-diphosphate. ATP + D-Ribose 5-phosphate <=> AMP + 5-Phospho-alpha-D-ribose 1-diphosphate (R01049, EC 2.7.6.1). Catalysed by ribose-phosphate pyrophosphokinase: prsA (CPS_3557).
* 1-(5'-Phosphoribosyl)-5-amino-4-imidazolecarboxamide <=> 5-Amino-4-imidazolecarboxyamide. 1-(5'-Phosphoribosyl)-5-amino-4-imidazolecarboxamide + Diphosphate <=> 5-Amino-4-imidazolecarboxyamide + 5-Phospho-alpha-D-ribose 1-diphosphate (R04378, EC 2.4.2.7). Catalysed by adenine phosphoribosyltransferase: apt (CPS_3745).
* AMP => Adenine. AMP + H2O <=> Adenine + D-Ribose 5-phosphate (R00182, EC 3.2.2.4). Catalysed by pyrimidine/purine-5'-nucleotide nucleosidase: CPS_3537.
* Adenine => Hypoxanthine. Adenine + H2O <=> Hypoxanthine + Ammonia (R01244, EC 3.5.4.2). Catalysed by adenine deaminase: add1 (CPS_1359).
* Hypoxanthine => IMP. IMP + Diphosphate <=> Hypoxanthine + 5-Phospho-alpha-D-ribose 1-diphosphate (R01132, EC 2.4.2.8). Catalysed by hypoxanthine phosphoribosyltransferase: hpt (CPS_1752).
* Adenine <=> Deoxyadenosine. Deoxyadenosine + Orthophosphate <=> Adenine + 2-Deoxy-D-ribose 1-phosphate (R02557, EC 2.4.2.1). Catalysed by purine-nucleoside phosphorylase: deoD.
* dAMP <=> dADP. ATP + dAMP <=> ADP + dADP (R01547, EC 2.7.4.3). Catalysed by adenylate kinase: CPS_3900.
* dAMP <=> Deoxyadenosine. dAMP + H2O <=> Deoxyadenosine + Orthophosphate (R02088, EC 3.1.3.5, 3.1.3.89). Catalysed by 5'/3'-nucleotidase: surE; 5'-deoxynucleotidase: CPS_3233.
* Deoxyadenosine => Deoxyinosine. Deoxyadenosine + H2O <=> Deoxyinosine + Ammonia (R02556, EC 3.5.4.4). Catalysed by adenosine deaminase: add2.
* Deoxyinosine <=> Hypoxanthine. Deoxyinosine + Orthophosphate <=> Hypoxanthine + 2-Deoxy-D-ribose 1-phosphate (R02748, EC 2.4.2.1). Catalysed by purine-nucleoside phosphorylase: deoD.
* AMP <=> Adenine. AMP + Diphosphate <=> Adenine + 5-Phospho-alpha-D-ribose 1-diphosphate (R00190, EC 2.4.2.7). Catalysed by adenine phosphoribosyltransferase: apt.
* Adenosine <=> Adenine. Adenosine + Orthophosphate <=> Adenine + alpha-D-Ribose 1-phosphate (R01561, EC 2.4.2.1). Catalysed by purine-nucleoside phosphorylase: deoD; purine-nucleoside/S-methyl-5'-thioadenosine phosphorylase / adenosine deaminase: CPS_3914; purine/pyrimidine-nucleoside phosphorylase: CPS_4838.
* Xanthine => Xanthosine 5'-phosphate. Xanthosine 5'-phosphate + Diphosphate <=> Xanthine + 5-Phospho-alpha-D-ribose 1-diphosphate (R02142, EC 2.4.2.8). Catalysed by hypoxanthine phosphoribosyltransferase: hpt.
* Xanthosine 5'-phosphate => Xanthosine. Xanthosine 5'-phosphate + H2O <=> Xanthosine + Orthophosphate (R02719, EC 3.1.3.5). Catalysed by 5'/3'-nucleotidase: surE.
* Xanthosine <=> Xanthine. Xanthosine + Orthophosphate <=> Xanthine + alpha-D-Ribose 1-phosphate (R02297, EC 2.4.2.1). Catalysed by purine-nucleoside phosphorylase: deoD; purine/pyrimidine-nucleoside phosphorylase: CPS_4838.
* (S)-Ureidoglycolate <=> Urea + Glyoxylate. (S)-Ureidoglycolate <=> Glyoxylate + Urea (R00776, EC 4.3.2.3). Catalysed by ureidoglycolate lyase: allA (CPS_4871).
* P1,P4-Bis(5'-adenosyl)tetraphosphate => ADP. P1,P4-Bis(5'-adenosyl)tetraphosphate + H2O <=> 2 ADP (R00125, EC 3.6.1.41). Catalysed by bis(5'-nucleosyl)-tetraphosphatase (symmetrical): CPS_4527.
* ATP => AMP. ATP + H2O <=> AMP + Diphosphate (R00087, EC 3.6.1.9). Catalysed by nucleoside triphosphate diphosphatase: CPS_4114.
* 3',5'-Cyclic AMP => AMP. 3',5'-Cyclic AMP + H2O <=> AMP (R00191, EC 3.1.4.53). Catalysed by 3',5'-cyclic-AMP phosphodiesterase: icc (CPS_4178).
* ATP => dATP. ATP + Formate <=> dATP + CO2 + H2O (R11634, EC 1.1.98.6). Catalysed by ribonucleoside-triphosphate reductase (formate): CPS_0092.
* Guanine => GMP. GMP + Diphosphate <=> Guanine + 5-Phospho-alpha-D-ribose 1-diphosphate (R01229, EC 2.4.2.8). Catalysed by hypoxanthine phosphoribosyltransferase: hpt.
* dGTP => dGMP. dGTP + H2O <=> dGMP + Diphosphate (R01855, EC 3.6.1.-). Catalysed by XTP/dITP diphosphohydrolase: rdgB (CPS_3667).
* dGMP <=> Deoxyguanosine. dGMP + H2O <=> Deoxyguanosine + Orthophosphate (R01968, EC 3.1.3.5, 3.1.3.89). Catalysed by 5'/3'-nucleotidase: surE; 5'-deoxynucleotidase: CPS_3233.
* dGMP <=> dGDP. ATP + dGMP <=> ADP + dGDP (R02090, EC 2.7.4.8). Catalysed by guanylate kinase: gmk.
* N6-Succino-2-amino-2'-deoxyadenylate => dZMP. N6-Succino-2-amino-2'-deoxyadenylate <=> dZMP + Fumarate (R12851, EC 4.3.2.2). Catalysed by adenylosuccinate lyase: purB.
* dZMP => dZDP. dZMP + ATP <=> dZDP + ADP (R12852, EC 2.7.4.8). Catalysed by guanylate kinase: gmk.
* dZDP => dZTP. dZDP + ATP <=> dZTP + ADP (R12853, EC 2.7.4.6). Catalysed by nucleoside-diphosphate kinase: ndk.
* Deoxyguanosine <=> Guanine. Deoxyguanosine + Orthophosphate <=> Guanine + 2-Deoxy-D-ribose 1-phosphate (R01969, EC 2.4.2.1). Catalysed by purine-nucleoside phosphorylase: deoD.
* dGTP => Deoxyguanosine. dGTP + H2O <=> Deoxyguanosine + Triphosphate (R01856, EC 3.1.5.1). Catalysed by dGTPase: CPS_2110.
* GTP => GMP. GTP + H2O <=> GMP + Diphosphate (R00426, EC 3.6.1.9). Catalysed by nucleoside triphosphate diphosphatase: CPS_4114.
* GTP => Guanosine 3'-diphosphate 5'-triphosphate. ATP + GTP <=> AMP + Guanosine 3'-diphosphate 5'-triphosphate (R00429, EC 2.7.6.5). Catalysed by GTP pyrophosphokinase: relA (CPS_4115); GTP diphosphokinase / guanosine-3',5'-bis(diphosphate) 3'-diphosphatase: spoT (CPS_4973).
* Guanosine 3'-diphosphate 5'-triphosphate <=> Guanosine 3',5'-bis(diphosphate). Guanosine 3'-diphosphate 5'-triphosphate + H2O <=> Guanosine 3',5'-bis(diphosphate) + Orthophosphate (R03409, EC 3.6.1.11, 3.6.1.40). Catalysed by exopolyphosphatase / guanosine-5'-triphosphate,3'-diphosphate pyrophosphatase: CPS_0173.
* Guanosine 3',5'-bis(diphosphate) <=> GDP. Guanosine 3',5'-bis(diphosphate) + H2O <=> GDP + Diphosphate (R00336, EC 3.1.7.2). Catalysed by GTP diphosphokinase / guanosine-3',5'-bis(diphosphate) 3'-diphosphatase: spoT.
* GTP => dGTP. GTP + Formate <=> dGTP + CO2 + H2O (R11633, EC 1.1.98.6). Catalysed by ribonucleoside-triphosphate reductase (formate): CPS_0092.
* IDP <=> ITP. ATP + IDP <=> ADP + ITP (R00722, EC 2.7.4.6). Catalysed by nucleoside-diphosphate kinase: ndk.
* ITP => IMP. ITP + H2O <=> IMP + Diphosphate (R00720, EC 3.6.1.66). Catalysed by XTP/dITP diphosphohydrolase: rdgB; nucleoside triphosphate diphosphatase: CPS_4114.
* ADP-ribose => D-Ribose 5-phosphate. ADP-ribose + H2O <=> AMP + D-Ribose 5-phosphate (R01054, EC 3.6.1.13, 3.6.1.-). Catalysed by ADP-ribose diphosphatase: nudF (CPS_4180); ADP compounds hydrolase: nudE (CPS_0424).
* alpha-D-Ribose 1-phosphate <=> D-Ribose 5-phosphate (R01057, EC 5.4.2.2, 5.4.2.7). Catalysed by phosphoglucomutase: pgm (CPS_1581); phosphopentomutase: deoB (CPS_1976).
* XTP => Xanthosine 5'-phosphate. XTP + H2O <=> Xanthosine 5'-phosphate + Diphosphate (R02720, EC 3.6.1.66). Catalysed by XTP/dITP diphosphohydrolase: rdgB.
* dIDP <=> dITP. ATP + dIDP <=> ADP + dITP (R03530, EC 2.7.4.6). Catalysed by nucleoside-diphosphate kinase: ndk.
* dITP => 2'-Deoxyinosine 5'-phosphate. dITP + H2O <=> 2'-Deoxyinosine 5'-phosphate + Diphosphate (R03531, EC 3.6.1.66). Catalysed by XTP/dITP diphosphohydrolase: rdgB.
* 3'-AMP => Adenosine. 3'-AMP + H2O <=> Adenosine + Orthophosphate (R01562, EC 3.1.3.6). Catalysed by 5'/3'-nucleotidase: surE.
* Guanosine 3'-phosphate => Guanosine. Guanosine 3'-phosphate + H2O <=> Guanosine + Orthophosphate (R02148, EC 3.1.3.6). Catalysed by 5'/3'-nucleotidase: surE.
* Sulfate => Adenylyl sulfate. ATP + Sulfate <=> Diphosphate + Adenylyl sulfate (R00529, EC 2.7.7.4). Catalysed by sulfate adenylyltransferase subunit 1: cysN (CPS_2143); sulfate adenylyltransferase subunit 2: cysD (CPS_2142).
* Adenylyl sulfate => 3'-Phosphoadenylyl sulfate. ATP + Adenylyl sulfate <=> ADP + 3'-Phosphoadenylyl sulfate (R00509, EC 2.7.1.25). Catalysed by adenylylsulfate kinase: cysC (CPS_2145).

Modules complete in this genome:
* De novo purine biosynthesis, PRPP + glutamine => IMP (M00048)
* Adenine ribonucleotide biosynthesis, IMP => ADP,ATP (M00049)
* Guanine ribonucleotide biosynthesis, IMP => GDP,GTP (M00050)
* Deoxyribonucleotide biosynthesis, ADP/GDP/CDP/UDP => dATP/dGTP/dCTP/dUTP (M00053)
* PRPP biosynthesis, ribose-5P => PRPP (M00005)
* Guanine ribonucleotide degradation, GMP => Urate (M00959)
* Adenine ribonucleotide degradation, AMP => Urate (M00958)
